Organism: Arachidicoccus soli. Proteins placed by automatic annotation (unreviewed entries).

Sub-pathway: heme O from protoheme
Step 1 of 1: heme o synthase (EC 2.5.1.141). Genes: cyoE (D6B99_00535, A0A386HU75)
  heme b + (2E,6E)-farnesyl diphosphate + H2O = Fe(II)-heme o + diphosphate [RHEA:28070]

Pathway: heme O biosynthesis (porphyrin-containing compound metabolism) in Arachidicoccus soli.
